Siroheme biosynthesis in Vibrio parahaemolyticus RIMD 2210633

Class: Porphyrin-containing compound metabolism. Proteins placed by automatic annotation (unreviewed entries).

Sub-pathway: sirohydrochlorin from precorrin-2
Step 1 of 1: precorrin-2 dehydrogenase (EC 1.3.1.76). Genes: VP1619 (Q87P99)
  precorrin-2 + NAD(+) = sirohydrochlorin + NADH + 2 H(+) [RHEA:15613]

Not placed at a step:
Other members. Genes: VPA1064 (Q87HA1), VPA0984 (Q87HI1), VP0291 (Q87SY1)
